Tyrosine metabolism in Stenotrophomonas daejeonensis JCM 16244
Subsystem of EMBL GEMs Stenotrophomonas daejeonensis JCM 16244, a genome-scale metabolic model of Stenotrophomonas daejeonensis JCM 16244. It holds 5 reactions and 4 genes.
The model file names no subsystems; reactions are grouped by the subsystem or pathway that their identifiers have in BiGG, VMH, KEGG or MetaCyc, so a group may be only a fragment of its pathway.

1. 4 Hydroxyphenylpyruvateoxygen oxidoreductase (34HPPOR), EC 1.13.11.27
   3-(4-Hydroxyphenyl)pyruvate + O2 → CO2 + Homogentisate  (cytosol)
   Genes: WP_057641194.1

2. Homogentisateoxygen 1 2 oxidoreductase  decyclizing (HGNTOR), EC 1.13.11.5
   O2 + Homogentisate → H+ + 4 Maleylacetoacetate  (cytosol)
   Genes: WP_057641192.1

3. Maleylacetoacetate isomerase (MACACI), EC 5.2.1.2
   4 Maleylacetoacetate → 4 Fumarylacetoacetate  (cytosol)
   Genes: WP_057641279.1

4. Fumarylacetoacetase (FUMAC), EC 3.7.1.2
   H2O + 4 Fumarylacetoacetate → Acetoacetate + Fumarate + H+  (cytosol)

5. 2-hydroxyhepta-2,4-diene-1,7-dioate isomerase (HHDDI)
   2-Hydroxyhepta-2-4-dienedioate ⇌ 2-Oxohept-3-ene-1,7-dioate  (cytosol)
   Genes: WP_057639917.1

Genes: WP_057641194.1, WP_057641192.1, WP_057639917.1, WP_057641279.1